# Transcriptional misregulation in cancer - Mandrillus leucophaeus (drill)
KEGG pathway mleu05202
Organism: Mandrillus leucophaeus (drill) (Eukaryotes > Animals > Mammals > Primates)
Genes are placed on KEGG's reference pathway by orthology. The organism may not use every step.
Class: Human Diseases > Cancer: overview

Interactions and regulation (reference wiring, genes placed by orthology):
  SP1 binds ZBTB17.
  LYL1 binds TCF3/105534402 [TCF3].
  SPI1 induces expression of CD14, ITGAM and FCGR1A.
  RXRA/RXRB/RXRG binds PPARG.
  SIN3A binds NCOR1.
  NFKBIZ binds NFKB1/RELA.

Genes:
  HPGD (105530935): 15-hydroxyprostaglandin dehydrogenase [NAD(+)] isoform X1 [K00069; EC 1.1.1.141]
  FUT8 (105549608): glycoprotein 6-alpha-L-fucosyltransferase [K00717; EC 2.4.1.68]
  ELANE (105532878): neutrophil elastase [K01327; EC 3.4.21.37]
  PLAT (105554917): tissue plasminogen activator [K01343; EC 3.4.21.68]
  PLAU (105547510): urokinase plasminogen activator [K01348; EC 3.4.21.73]
  105532748: granzyme B isoform X1 [K01353; EC 3.4.21.79]
  MMP3 (105542745): stromelysin-1 [K01394; EC 3.4.24.17]
  MMP9 (105542292): matrix metalloproteinase-9 [K01403; EC 3.4.24.35]
  WNT16 (105550897): protein Wnt-16 isoform X1 [K01558]
  BAX (105539167): apoptosis regulator BAX isoform X1 [K02159]
  105542253: hematopoietic Bcl-2-related protein A1 [K02162]
  CDK9 (105545345): cyclin-dependent kinase 9 [K02211; EC 2.7.11.22, 2.7.11.23]
  NFKB1 (105548314): nuclear factor NF-kappa-B p105 subunit isoform X1 [K02580]
  NGFR (105553281): tumor necrosis factor receptor superfamily member 16 isoform X1 [K02583]
  PER2 (105539844): period circadian protein homolog 2 [K02633]
  CD40 (105542289): tumor necrosis factor receptor superfamily member 5 isoform X1 [K03160]
  TRAF1 (105546333): TNF receptor-associated factor 1 [K03172]
  NTRK1 (105548667): high affinity nerve growth factor receptor isoform X1 [K03176; EC 2.7.10.1]
  ETV7 (105544401): ETS translocation variant 6/7 [K03211]
  ETV6 (105549219): ETS translocation variant 6/7 [K03211]
  POLK (105551317): DNA polymerase kappa [K03511; EC 2.7.7.7]
  PDGFA (105537884): platelet-derived growth factor subunit A [K04359]
  ELK4 (105547037): ETS domain-containing protein Elk-4 [K04376]
  MYC (105537628): myc proto-oncogene protein [K04377]
  IL1R2 (105531619): interleukin-1 receptor type 2 [K04387]
  TGFBR2 (105543507): TGF-beta receptor type-2 [K04388; EC 2.7.11.30]
  CD14 (105528349): monocyte differentiation antigen CD14 isoform X1 [K04391]
  GADD45G (105535934): growth arrest and DNA damage-inducible protein GADD45 gamma [K04402]
  GADD45A (105550104): growth arrest and DNA damage-inducible protein GADD45 alpha isoform X1 [K04402]
  GADD45B (105551969): growth arrest and DNA damage-inducible protein GADD45 beta isoform X1 [K04402]
  TP53 (105549866): cellular tumor antigen p53 isoform X1 [K04451]
  DDIT3 (105545576): DNA damage-inducible transcript 3 protein isoform X1 [K04452]
  MAX (105538450): protein max isoform X1 [K04453]
  MEF2C (105538209): MADS-box transcription enhancer factor 2C [K04454]
  BCL2L1 (105539496): bcl-2-like protein 1 isoform X1 [K04570]
  NCOR1 (105536022): nuclear receptor corepressor 1 [K04650]
  SMAD1 (105544583): mothers against decapentaplegic homolog 1 [K04676]
  SP1 (105554908): transcription factor Sp1 [K04684]
  ATM (105543027): serine-protein kinase ATM [K04728; EC 2.7.11.1]
  RELA (105528449): transcription factor p65 isoform X1 [K04735]
  IL3 (105531358): interleukin-3 [K04736]
  IL2RB (105538904): interleukin-2 receptor subunit beta isoform X1 [K05069]
  IGF1R (105531828): insulin-like growth factor 1 receptor [K05087; EC 2.7.10.1]
  CSF1R (105543435): macrophage colony-stimulating factor 1 receptor [K05090; EC 2.7.10.1]
  FLT3 (105553811): receptor-type tyrosine-protein kinase FLT3 [K05092; EC 2.7.10.1]
  FLT1 (105553816): vascular endothelial growth factor receptor 1 [K05096; EC 2.7.10.1]
  MET (105553697): hepatocyte growth factor receptor [K05099; EC 2.7.10.1]
  GRIA3 (105554870): glutamate receptor 3 isoform X1 [K05199]
  105550687: defensin-5-like isoform X1 [K05230]
  IL6 (105534984): interleukin-6 isoform X1 [K05405]
  CD86 (105533201): T-lymphocyte activation antigen CD86 isoform X1 [K05413]
  CSF2 (105531357): granulocyte-macrophage colony-stimulating factor [K05427]
  IGF1 (105530906): insulin-like growth factor I isoform X1 [K05459]
  PTK2 (105546847): focal adhesion kinase 1 [K05725; EC 2.7.10.2]
  PTCRA (105544311): pre T-cell antigen receptor alpha [K06056]
  HDAC2 (105532430): histone deacetylase 2 isoform X1 [K06067; EC 3.5.1.98]
  HDAC1 (105535063): histone deacetylase 1 isoform X1 [K06067; EC 3.5.1.98]
  ITGAM (105541472): integrin alpha-M isoform X1 [K06461]
  FCGR1A (105549784): high affinity immunoglobulin gamma Fc receptor I isoform X1 [K06498]
  PROM1 (105542549): prominin-1 [K06532]
  TSPAN7 (105539740): tetraspanin-7 isoform X1 [K06571]
  ITGB7 (105555020): integrin beta-7 [K06590]
  CDKN2C (105534841): cyclin-dependent kinase inhibitor 2C [K06622]
  CDKN1B (105549206): cyclin-dependent kinase inhibitor 1B isoform X1 [K06624]
  CDKN1A (105544234): LOW QUALITY PROTEIN: cyclin-dependent kinase inhibitor 1 [K06625]
  CCNA1 (105548801): cyclin-A1 [K06627]
  CCNA2 (105551507): cyclin-A2 [K06627]
  MDM2 (105537114): E3 ubiquitin-protein ligase Mdm2 isoform X1 [K06643; EC 2.3.2.27]
  105532929: putative V-set and immunoglobulin domain-containing-like protein IGHV4OR15-8 [K06856]
  105532934: uncharacterized protein LOC105532934 [K06856]
  105535254: putative V-set and immunoglobulin domain-containing-like protein IGHV4OR15-8 [K06856]
  105535256: LOW QUALITY PROTEIN: uncharacterized protein LOC105535256 [K06856]
  105536925: putative V-set and immunoglobulin domain-containing-like protein IGHV4OR15-8 [K06856]
  105537275: putative V-set and immunoglobulin domain-containing-like protein IGHV4OR15-8 [K06856]
  105537413: uncharacterized protein LOC105537413 [K06856]
  105538227: putative V-set and immunoglobulin domain-containing-like protein IGHV4OR15-8 [K06856]
  105548664: putative V-set and immunoglobulin domain-containing-like protein IGHV4OR15-8 [K06856]
  FOXO1 (105546932): forkhead box protein O1 [K07201]
  HHEX (105545539): homeobox protein HEX [K08024]
  RUNX1 (105553168): runt-related transcription factor 1 [K08367]
  RXRA (105547812): retinoic acid receptor RXR-alpha isoform X1 [K08524]
  RXRB (105537157): retinoid X receptor beta [K08525]
  RXRG (105552456): retinoid X receptor gamma [K08526]
  RARA (105553040): retinoic acid receptor alpha isoform X1 [K08527]
  PPARG (105542171): peroxisome proliferator-activated receptor gamma [K08530]
  NR4A3 (105528455): nuclear receptor subfamily 4 group A member 3 [K08559]
  CDK14 (105550933): cyclin-dependent kinase 14 isoform X1 [K08821; EC 2.7.11.22]
  BMP2K (105529156): BMP-2-inducible protein kinase [K08854; EC 2.7.11.1]
  MAF (105546821): transcription factor Maf [K09035]
  ATF1 (105527884): activating transcription factor 1 [K09053]
  105534402: transcription factor E2-alpha [K09063]
  TCF3 (105551994): transcription factor E2-alpha [K09063]
  TFE3 (105547709): transcription factor E3 [K09105]
  MYCN (105533081): N-myc proto-oncogene protein [K09109]
  KMT2A (105528288): histone-lysine N-methyltransferase 2A [K09186; EC 2.1.1.354]
  WT1 (105528718): Wilms tumor protein 1 [K09234]
  REL (105552195): c-Rel proto-oncogene protein [K09254]
  RUNX2 (105544366): runt-related transcription factor 2 [K09278]
  HMGA2 (105537139): high mobility group protein HMGI-C [K09283]
  PAX8 (105530462): paired box protein Pax-8 [K09293]
  105533664: paired box protein Pax-8-like [K09293]
  ZEB1 (105537664): zinc finger homeobox protein 1 [K09299]
  TLX1 (105537763): T-cell leukemia homeobox protein 1 [K09340]
  PBX1 (105552452): pre-B-cell leukemia transcription factor 1 [K09355]
  PAX7 (105548887): paired box protein 3/7 [K09381]
  PAX3 (105550900): paired box protein 3/7 [K09381]
  PAX5 (105532053): paired box protein 5 [K09383]
  ETV1 (105542412): ets translocation variant 1 [K09431]
  ERG (105542562): transcriptional regulator ERG [K09435]
  FLI1 (105528623): friend leukemia integration 1 transcription factor [K09436]
  FEV (105528100): ETS oncogene family protein FEV [K09437]
  SPI1 (105554821): transcription factor PU.1 [K09438]
  MITF (105532758): microphthalmia-associated transcription factor [K09455]
  TMPRSS2 (105542593): transmembrane protease serine 2 [K09633; EC 3.4.21.122]
  CXCL8 (105531135): interleukin-8 isoform X1 [K10030]
  CEBPE (105547184): CCAAT/enhancer binding protein (C/EBP), epsilon [K10051]
  RUNX1T1 (105538706): CBFA2/RNUX1 translocation partner 1 [K10053]
  PML (105529856): protein PML isoform X1 [K10054; EC 2.3.2.-]
  ZBTB16 (105537434): zinc finger and BTB domain-containing protein 16 [K10055]
  JUP (105552975): junction plakoglobin [K10056]
  DDB2 (105554817): DNA damage-binding protein 2 isoform X1 [K10140]
  CCND2 (105551132): G1/S-specific cyclin-D2 isoform X1 [K10151]
  ZBTB17 (105549424): zinc finger and BTB domain-containing protein 17 isoform X1 [K10500]
  105533563: uncharacterized protein LOC105533563 [K10785]
  105546604: uncharacterized protein LOC105546604 [K10785]
  105546662: uncharacterized protein LOC105546662 [K10785]
  105546668: uncharacterized protein LOC105546668 [K10785]
  MPO (105539090): myeloperoxidase [K10789; EC 1.11.2.2]
  H3-4 (105528805): histone H3.1 [K11253]
  105529326: histone H3.1 [K11253]
  105529343: histone H3.1 [K11253]
  105532443: histone H3.3-like isoform X1 [K11253]
  H3F3B (105540293): histone H3.3 isoform X1 [K11253]
  105543183: histone H3.3 type 2-like [K11253]
  105543228: histone H3.3-like [K11253]
  105546061: histone H3.3-like [K11253]
  105546067: histone H3.3-like [K11253]
  105547583: histone H3.1 [K11253]
  105547592: histone H3.1 [K11253]
  105547630: uncharacterized protein LOC105547630 [K11253]
  105547744: histone H3.3C-like [K11253]
  105549190: histone H3.3 type 2-like [K11253]
  105549787: histone H3 isoform X1 [K11253]
  H3F3A (105552337): histone H3.3 isoform X1 [K11253]
  105552450: histone H3.3C-like [K11253]
  105553740: histone H3.3-like [K11253]
  SUPT3H (105544365): transcription initiation protein SPT3 homolog isoform X1 [K11313]
  NSD2 (105532655): histone-lysine N-methyltransferase NSD2 isoform X1 [K11424; EC 2.1.1.357]
  DOT1L (105551998): histone-lysine N-methyltransferase, H3 lysine-79 specific [K11427; EC 2.1.1.360]
  KDM6A (105541663): lysine-specific demethylase 6A isoform X1 [K11447; EC 1.14.11.68]
  JMJD1C (105555642): probable JmjC domain-containing histone demethylation protein 2C isoform X1 [K11449; EC 1.14.11.-]
  105547669: polycomb complex protein BMI-1 isoform X1 [K11459]
  SIN3A (105554108): paired amphipathic helix protein Sin3a isoform X1 [K11644]
  DDX5 (105551743): ATP-dependent RNA helicase DDX5/DBP2 [K12823; EC 5.6.2.7]
  FUS (105541469): RNA-binding protein FUS isoform X1 [K13098]
  PRCC (105548663): proline-rich protein PRCC [K13105]
  EWSR1 (105550726): RNA-binding protein EWS isoform X1 [K13209]
  BAK1 (105544178): bcl-2 homologous antagonist/killer isoform X1 [K14021]
  NFKBIZ (105547257): NF-kappa-B inhibitor zeta [K14242]
  TAF15 (105553356): transcription initiation factor TFIID subunit 15 [K14651]
  MEN1 (105549114): menin isoform X1 [K14970]
  AFF1 (105547240): AF4/FMR2 family member 1 [K15184]
  MLLT1 (105530120): protein ENL [K15187]
  MLLT3 (105548589): protein AF-9 [K15187]
  CCNT2 (105532203): cyclin T [K15188]
  CCNT1 (105544920): cyclin T [K15188]
  SLC45A3 (105547038): solute carrier family 45, member 3 [K15379]
  ARNT2 (105542245): aryl hydrocarbon receptor nuclear translocator 2 [K15589]
  ETV4 (105543776): ets translocation variant 4 [K15592]
  ETV5 (105541047): ets translocation variant 5 [K15593]
  LYL1 (105550053): protein lyl-1 [K15604]
  KLF3 (105542136): krueppel-like factor 3 [K15605]
  TLX3 (105544978): T-cell leukemia homeobox protein 3 [K15607]
  PBX3 (105545673): pre-B-cell leukemia transcription factor 3 [K15610]
  LMO2 (105528701): rhombotin-2 [K15612]
  MEIS1 (105543541): homeobox protein Meis1 [K15613]
  SIX1 (105530665): homeobox protein SIX1 [K15614]
  SIX4 (105530664): homeobox protein SIX4 [K15615]
  EYA1 (105553909): eyes absent homolog 1 [K15616; EC 3.1.3.48]
  LDB1 (105537777): LIM domain-binding protein 1 [K15617]
  BCL6 (105553750): B-cell lymphoma 6 protein [K15618]
  SPINT1 (105546217): Kunitz-type protease inhibitor 1 [K15619]
  BAIAP3 (105529720): BAI1-associated protein 3 [K15621]
  MLF1 (105528316): myeloid leukemia factor 1 [K15622]
  SS18 (105545222): protein SSXT isoform X1 [K15623]
  SS18L1 (105548354): calcium-responsive transactivator isoform X1 [K15623]
  NUPR1 (105541391): nuclear protein 1 [K15626]
  ASPSCR1 (105531430): tether containing UBX domain for GLUT4 [K15627]
  BIRC3 (105542732): baculoviral IAP repeat-containing protein 3 [K16060]
  BIRC2 (105542734): baculoviral IAP repeat-containing protein 2 isoform X1 [K16060]
  HOXA10 (105533727): homrobox protein Hox-A10 [K17443]
  ID2 (105528542): DNA-binding protein inhibitor ID2 [K17693]
  DUSP6 (105545860): dual specificity protein phosphatase 6 [K21946; EC 3.1.3.16, 3.1.3.48]
  HOXA9 (105533726): homeobox protein Hox-A9 [K21950]
  HOXA11 (105533722): homeobox protein Hox-A11 [K21951]
